Histidine metabolism in Sulfurihydrogenibium azorense Az Fu1
Subsystem of EMBL GEMs Sulfurihydrogenibium azorense Az Fu1, a genome-scale metabolic model of Sulfurihydrogenibium azorense Az Fu1. It holds 10 reactions and 10 genes.
The model file names no subsystems; reactions are grouped by the subsystem or pathway that their identifiers have in BiGG, VMH, KEGG or MetaCyc, so a group may be only a fragment of its pathway.

1. Phosphoribosylpyrophosphate synthetase (PRPPS), EC 2.7.6.1
   ATP + Alpha-D-Ribose 5-phosphate <-> AMP + H+ + 5-Phospho-alpha-D-ribose 1-diphosphate  (cytosol)
   Genes: WP_012674616.1

2. ATP phosphoribosyltransferase (ATPPRT), EC 2.4.2.17
   ATP + 5-Phospho-alpha-D-ribose 1-diphosphate -> Diphosphate + 1-(5-Phosphoribosyl)-ATP  (cytosol)
   Genes: WP_012674398.1

3. Phosphoribosyl-ATP pyrophosphatase (PRATPP), EC 3.6.1.31
   H2O + 1-(5-Phosphoribosyl)-ATP -> H+ + Diphosphate + 1-(5-Phosphoribosyl)-AMP  (cytosol)
   Genes: WP_012674844.1

4. Phosphoribosyl-AMP cyclohydrolase (PRAMPC), EC 3.5.4.19
   H2O + 1-(5-Phosphoribosyl)-AMP -> 1-(5-Phosphoribosyl)-5-[(5-phosphoribosylamino)methylideneamino]imidazole-4-carboxamide  (cytosol)
   Genes: WP_012674844.1

5. 1-(5-phosphoribosyl)-5-[(5-phosphoribosylamino)methylideneamino)imidazole-4-carboxamide isomerase (PRMICI), EC 5.3.1.16
   1-(5-Phosphoribosyl)-5-[(5-phosphoribosylamino)methylideneamino]imidazole-4-carboxamide <-> 5-[(5-phospho-1-deoxyribulos-1-ylamino)methylideneamino]-1-(5-phosphoribosyl)imidazole-4-carboxamide  (cytosol)
   Genes: WP_012675024.1

6. Imidazole-glycerol-3-phosphate synthase (IG3PS), EC 4.1.3.-
   L-Glutamine + 5-[(5-phospho-1-deoxyribulos-1-ylamino)methylideneamino]-1-(5-phosphoribosyl)imidazole-4-carboxamide -> 5-Amino-1-(5-Phospho-D-ribosyl)imidazole-4-carboxamide + D-erythro-1-(Imidazol-4-yl)glycerol 3-phosphate + L-Glutamate + H+  (cytosol)
   Genes: WP_012673675.1 or (WP_012673675.1 and WP_012673838.1)

7. Imidazoleglycerol-phosphate dehydratase (IGPDH), EC 4.2.1.19
   D-erythro-1-(Imidazol-4-yl)glycerol 3-phosphate -> H2O + 3-(Imidazol-4-yl)-2-oxopropyl phosphate  (cytosol)
   Genes: WP_012674108.1

8. Histidinol-phosphate transaminase (HSTPT), EC 2.6.1.9
   L-Glutamate + 3-(Imidazol-4-yl)-2-oxopropyl phosphate -> 2-Oxoglutarate + L-Histidinol phosphate  (cytosol)
   Genes: WP_012674173.1

9. Histidinol-phosphatase (HISTP), EC 3.1.3.15
   H2O + L-Histidinol phosphate -> L-Histidinol + Phosphate  (cytosol)
   Genes: WP_012675083.1

10. Histidinol dehydrogenase (HISTD), EC 1.1.1.23
   H2O + L-Histidinol + 2 NAD+ -> 3 H+ + L-Histidine + 2 NADH  (cytosol)
   Genes: WP_012674840.1